# Vesicle trafficking > post-Golgi trafficking > clathrin coated vesicle (CCV) machinery > AP-2 cargo adaptor complex > large subunit beta (AP1/2B)

Organism: Carica papaya
Source: MapMan bin assignment (PLAZA 5.0)

Genes assigned to this bin (1):
- Cpa.g.sc180.11

Identifier: 22.3.1.3.2
Parent bin: Vesicle trafficking > post-Golgi trafficking > clathrin coated vesicle (CCV) machinery > AP-2 cargo adaptor complex
